# DNA damage response > nucleotide excision repair (NER) > global genome nucleotide excision repair (GG-NER) > UV-damaged DNA-binding protein (UV-DDB) heterodimer > ubiquitination complex adapter component DDB1

Organism: Quercus lobata
Source: MapMan bin assignment (PLAZA 5.0)

Genes assigned to this bin (3):
- LOC115953308 (DNA damage-binding protein 1-like)
- LOC115968679 (DNA damage-binding protein 1a)
- QL11p001978

Identifier: 14.6.1.3.1
Parent bin: DNA damage response > nucleotide excision repair (NER) > global genome nucleotide excision repair (GG-NER) > UV-damaged DNA-binding protein (UV-DDB) heterodimer
